Organism: Streptomyces sviceus ATCC 29083. Proteins placed by automatic annotation (unreviewed entries).

Sub-pathway: (S)-dihydroorotate from bicarbonate
Step 1 of 3: carbamoyl-phosphate synthase (glutamine-hydrolyzing) (EC 6.3.5.5); glutaminase (EC 3.5.1.2). Genes: carA (SSEG_09613, B5I002)
  hydrogencarbonate + L-glutamine + 2 ATP + H2O = carbamoyl phosphate + L-glutamate + 2 ADP + phosphate + 2 H(+) [RHEA:18633]
  L-glutamine + H2O = L-glutamate + NH4(+) [RHEA:15889]
Step 1 of 3: carbamoyl-phosphate synthase (glutamine-hydrolyzing) (EC 6.3.5.5); carbamoyl-phosphate synthase (ammonia) (EC 6.3.4.16). Genes: carB (SSEG_09612, B5I001)
  hydrogencarbonate + L-glutamine + 2 ATP + H2O = carbamoyl phosphate + L-glutamate + 2 ADP + phosphate + 2 H(+) [RHEA:18633]
  hydrogencarbonate + NH4(+) + 2 ATP = carbamoyl phosphate + 2 ADP + phosphate + 2 H(+) [RHEA:18029]
Step 2 of 3: aspartate carbamoyltransferase (EC 2.1.3.2). Genes: pyrB (SSEG_04990, B5I005)
  carbamoyl phosphate + L-aspartate = N-carbamoyl-L-aspartate + phosphate + H(+) [RHEA:20013]
Step 3 of 3: dihydroorotase (EC 3.5.2.3). Genes: pyrC (SSEG_09615, B5I004)
  (S)-dihydroorotate + H2O = N-carbamoyl-L-aspartate + H(+) [RHEA:24296]

Sub-pathway: orotate from (S)-dihydroorotate (quinone route)
Step 1 of 1: dihydroorotate dehydrogenase (quinone) (EC 1.3.5.2). Genes: pyrD (SSEG_09611, B5I000)
  (S)-dihydroorotate + a quinone = orotate + a quinol [RHEA:30187]

Sub-pathway: UMP from orotate
Step 1 of 2: orotate phosphoribosyltransferase (EC 2.4.2.10). Genes: pyrE (SSEG_04384, B5HY99)
  orotidine 5'-phosphate + diphosphate = orotate + 5-phospho-alpha-D-ribose 1-diphosphate [RHEA:10380]
Step 2 of 2: orotidine-5'-phosphate decarboxylase (EC 4.1.1.23). Genes: pyrF (SSEG_09610, B5HZZ9)
  orotidine 5'-phosphate + H(+) = UMP + CO2 [RHEA:11596]

Pathway: UMP biosynthesis via de novo pathway (pyrimidine metabolism) in Streptomyces sviceus ATCC 29083.
